Protein glycosylation in Corynebacterium lipophiloflavum DSM 44291

Class: Protein modification. Proteins placed by automatic annotation (unreviewed entries).

Other members. Genes: HMPREF0298_0566 (C0XQ46)
